# evm_27.TU.AmTr_v1.0_scaffold00022.163 targets

Organism: Amborella trichopoda
Source: PlantRegMap
Method: promoter scan with the factor's binding motif, no further support

Genes with the motif in their promoter (206):
evm_27.TU.AmTr_v1.0_scaffold00007.159, evm_27.TU.AmTr_v1.0_scaffold00010.367, evm_27.TU.AmTr_v1.0_scaffold00092.126, evm_27.TU.AmTr_v1.0_scaffold00056.86, evm_27.TU.AmTr_v1.0_scaffold00003.235, evm_27.TU.AmTr_v1.0_scaffold00016.281, evm_27.TU.AmTr_v1.0_scaffold00169.4, evm_27.TU.AmTr_v1.0_scaffold00004.274, evm_27.TU.AmTr_v1.0_scaffold00058.227, evm_27.TU.AmTr_v1.0_scaffold00038.67, evm_27.TU.AmTr_v1.0_scaffold00009.277, evm_27.TU.AmTr_v1.0_scaffold00010.523, evm_27.TU.AmTr_v1.0_scaffold00064.49, evm_27.TU.AmTr_v1.0_scaffold00071.111, evm_27.TU.AmTr_v1.0_scaffold00076.44, evm_27.TU.AmTr_v1.0_scaffold00059.201, evm_27.TU.AmTr_v1.0_scaffold00103.9, evm_27.TU.AmTr_v1.0_scaffold00017.73, evm_27.TU.AmTr_v1.0_scaffold00072.123, evm_27.TU.AmTr_v1.0_scaffold00071.7, evm_27.TU.AmTr_v1.0_scaffold00169.2, evm_27.TU.AmTr_v1.0_scaffold00144.4, evm_27.TU.AmTr_v1.0_scaffold00074.23, evm_27.TU.AmTr_v1.0_scaffold00013.18, evm_27.TU.AmTr_v1.0_scaffold00103.101,
evm_27.TU.AmTr_v1.0_scaffold00180.32, evm_27.TU.AmTr_v1.0_scaffold00129.58, evm_27.TU.AmTr_v1.0_scaffold00036.166, evm_27.TU.AmTr_v1.0_scaffold00062.77, evm_27.TU.AmTr_v1.0_scaffold00089.46, evm_27.TU.AmTr_v1.0_scaffold00006.134, evm_27.TU.AmTr_v1.0_scaffold00003.228, evm_27.TU.AmTr_v1.0_scaffold00055.168, evm_27.TU.AmTr_v1.0_scaffold00115.2, evm_27.TU.AmTr_v1.0_scaffold00137.37, evm_27.TU.AmTr_v1.0_scaffold00091.59, evm_27.TU.AmTr_v1.0_scaffold00029.16, evm_27.TU.AmTr_v1.0_scaffold00014.114, evm_27.TU.AmTr_v1.0_scaffold00003.232, evm_27.TU.AmTr_v1.0_scaffold00031.38, evm_27.TU.AmTr_v1.0_scaffold00066.173, evm_27.TU.AmTr_v1.0_scaffold00105.73, evm_27.TU.AmTr_v1.0_scaffold00054.25, evm_27.TU.AmTr_v1.0_scaffold00001.368, evm_27.TU.AmTr_v1.0_scaffold00015.104, evm_27.TU.AmTr_v1.0_scaffold00128.38, evm_27.TU.AmTr_v1.0_scaffold00037.132, evm_27.TU.AmTr_v1.0_scaffold00178.10, evm_27.TU.AmTr_v1.0_scaffold00038.158, evm_27.TU.AmTr_v1.0_scaffold00065.134,
evm_27.TU.AmTr_v1.0_scaffold00091.4, evm_27.TU.AmTr_v1.0_scaffold00047.140, evm_27.TU.AmTr_v1.0_scaffold00005.142, evm_27.TU.AmTr_v1.0_scaffold00012.249, evm_27.TU.AmTr_v1.0_scaffold00123.7, evm_27.TU.AmTr_v1.0_scaffold00007.149, evm_27.TU.AmTr_v1.0_scaffold00007.345, evm_27.TU.AmTr_v1.0_scaffold01475.1, evm_27.TU.AmTr_v1.0_scaffold00113.19, evm_27.TU.AmTr_v1.0_scaffold00120.46, evm_27.TU.AmTr_v1.0_scaffold00010.3, evm_27.TU.AmTr_v1.0_scaffold04975.1, evm_27.TU.AmTr_v1.0_scaffold00088.119, evm_27.TU.AmTr_v1.0_scaffold00009.120, evm_27.TU.AmTr_v1.0_scaffold00025.324, evm_27.TU.AmTr_v1.0_scaffold00007.3, evm_27.TU.AmTr_v1.0_scaffold00006.47, evm_27.TU.AmTr_v1.0_scaffold00098.34, evm_27.TU.AmTr_v1.0_scaffold00022.239, evm_27.TU.AmTr_v1.0_scaffold00045.110, evm_27.TU.AmTr_v1.0_scaffold00019.11, evm_27.TU.AmTr_v1.0_scaffold00199.11, evm_27.TU.AmTr_v1.0_scaffold00001.188, evm_27.TU.AmTr_v1.0_scaffold00029.150, evm_27.TU.AmTr_v1.0_scaffold00024.141,
evm_27.TU.AmTr_v1.0_scaffold00077.125, evm_27.TU.AmTr_v1.0_scaffold00126.42, evm_27.TU.AmTr_v1.0_scaffold00023.184, evm_27.TU.AmTr_v1.0_scaffold00001.272, evm_27.TU.AmTr_v1.0_scaffold00001.475, evm_27.TU.AmTr_v1.0_scaffold00053.177, evm_27.TU.AmTr_v1.0_scaffold00053.125, evm_27.TU.AmTr_v1.0_scaffold00180.30, evm_27.TU.AmTr_v1.0_scaffold00131.57, evm_27.TU.AmTr_v1.0_scaffold00149.9, evm_27.TU.AmTr_v1.0_scaffold00021.175, evm_27.TU.AmTr_v1.0_scaffold00002.464, evm_27.TU.AmTr_v1.0_scaffold00115.4, evm_27.TU.AmTr_v1.0_scaffold00026.27, evm_27.TU.AmTr_v1.0_scaffold00016.59, evm_27.TU.AmTr_v1.0_scaffold00055.3, evm_27.TU.AmTr_v1.0_scaffold00135.44, evm_27.TU.AmTr_v1.0_scaffold00023.247, evm_27.TU.AmTr_v1.0_scaffold00041.295, evm_27.TU.AmTr_v1.0_scaffold00025.109, evm_27.TU.AmTr_v1.0_scaffold00010.46, evm_27.TU.AmTr_v1.0_scaffold00012.269, evm_27.TU.AmTr_v1.0_scaffold00032.13, evm_27.TU.AmTr_v1.0_scaffold00046.140, evm_27.TU.AmTr_v1.0_scaffold00131.19,
evm_27.TU.AmTr_v1.0_scaffold00045.54, evm_27.TU.AmTr_v1.0_scaffold00001.519, evm_27.TU.AmTr_v1.0_scaffold00075.21, evm_27.TU.AmTr_v1.0_scaffold00057.174, evm_27.TU.AmTr_v1.0_scaffold00067.78, evm_27.TU.AmTr_v1.0_scaffold00030.47, evm_27.TU.AmTr_v1.0_scaffold00095.83, evm_27.TU.AmTr_v1.0_scaffold00016.151, evm_27.TU.AmTr_v1.0_scaffold00097.35, evm_27.TU.AmTr_v1.0_scaffold00034.56, evm_27.TU.AmTr_v1.0_scaffold00072.59, evm_27.TU.AmTr_v1.0_scaffold00081.73, evm_27.TU.AmTr_v1.0_scaffold00071.211, evm_27.TU.AmTr_v1.0_scaffold00133.4, evm_27.TU.AmTr_v1.0_scaffold00032.244, evm_27.TU.AmTr_v1.0_scaffold00203.15, evm_27.TU.AmTr_v1.0_scaffold00001.187, evm_27.TU.AmTr_v1.0_scaffold00032.241, evm_27.TU.AmTr_v1.0_scaffold00343.2, evm_27.TU.AmTr_v1.0_scaffold00088.34, evm_27.TU.AmTr_v1.0_scaffold00002.458, evm_27.TU.AmTr_v1.0_scaffold00135.9, evm_27.TU.AmTr_v1.0_scaffold00041.151, evm_27.TU.AmTr_v1.0_scaffold01168.1, evm_27.TU.AmTr_v1.0_scaffold00194.23,
evm_27.TU.AmTr_v1.0_scaffold00011.5, evm_27.TU.AmTr_v1.0_scaffold00138.50, evm_27.TU.AmTr_v1.0_scaffold00049.149, evm_27.TU.AmTr_v1.0_scaffold00007.405, evm_27.TU.AmTr_v1.0_scaffold00010.382, evm_27.TU.AmTr_v1.0_scaffold00130.7, evm_27.TU.AmTr_v1.0_scaffold00144.26, evm_27.TU.AmTr_v1.0_scaffold00066.171, evm_27.TU.AmTr_v1.0_scaffold00049.96, evm_27.TU.AmTr_v1.0_scaffold00137.10, evm_27.TU.AmTr_v1.0_scaffold00105.25, evm_27.TU.AmTr_v1.0_scaffold00002.181, evm_27.TU.AmTr_v1.0_scaffold00140.36, evm_27.TU.AmTr_v1.0_scaffold00004.101, evm_27.TU.AmTr_v1.0_scaffold00009.276, evm_27.TU.AmTr_v1.0_scaffold00088.84, evm_27.TU.AmTr_v1.0_scaffold00142.68, evm_27.TU.AmTr_v1.0_scaffold00248.2, evm_27.TU.AmTr_v1.0_scaffold00064.13, evm_27.TU.AmTr_v1.0_scaffold00002.423, evm_27.TU.AmTr_v1.0_scaffold00163.11, evm_27.TU.AmTr_v1.0_scaffold00128.4, evm_27.TU.AmTr_v1.0_scaffold00018.4, evm_27.TU.AmTr_v1.0_scaffold00005.129, evm_27.TU.AmTr_v1.0_scaffold00058.62,
evm_27.TU.AmTr_v1.0_scaffold00021.115, evm_27.TU.AmTr_v1.0_scaffold00006.71, evm_27.TU.AmTr_v1.0_scaffold00057.33, evm_27.TU.AmTr_v1.0_scaffold00032.211, evm_27.TU.AmTr_v1.0_scaffold00029.122, evm_27.TU.AmTr_v1.0_scaffold00104.76, evm_27.TU.AmTr_v1.0_scaffold00138.20, evm_27.TU.AmTr_v1.0_scaffold00025.25, evm_27.TU.AmTr_v1.0_scaffold00176.2, evm_27.TU.AmTr_v1.0_scaffold00036.120, evm_27.TU.AmTr_v1.0_scaffold00048.49, evm_27.TU.AmTr_v1.0_scaffold00055.75, evm_27.TU.AmTr_v1.0_scaffold00066.212, evm_27.TU.AmTr_v1.0_scaffold00001.231, evm_27.TU.AmTr_v1.0_scaffold00011.159, evm_27.TU.AmTr_v1.0_scaffold00101.131, evm_27.TU.AmTr_v1.0_scaffold00030.136, evm_27.TU.AmTr_v1.0_scaffold00095.131, evm_27.TU.AmTr_v1.0_scaffold00022.9, evm_27.TU.AmTr_v1.0_scaffold00003.138, evm_27.TU.AmTr_v1.0_scaffold00006.252, evm_27.TU.AmTr_v1.0_scaffold00001.212, evm_27.TU.AmTr_v1.0_scaffold00074.36, evm_27.TU.AmTr_v1.0_scaffold00014.99, evm_27.TU.AmTr_v1.0_scaffold00026.62,
evm_27.TU.AmTr_v1.0_scaffold00045.5, evm_27.TU.AmTr_v1.0_scaffold00012.293, evm_27.TU.AmTr_v1.0_scaffold00025.22, evm_27.TU.AmTr_v1.0_scaffold00034.57, evm_27.TU.AmTr_v1.0_scaffold00024.96, evm_27.TU.AmTr_v1.0_scaffold00012.309, evm_27.TU.AmTr_v1.0_scaffold00170.21, evm_27.TU.AmTr_v1.0_scaffold00024.145, evm_27.TU.AmTr_v1.0_scaffold00207.3, evm_27.TU.AmTr_v1.0_scaffold00030.153, evm_27.TU.AmTr_v1.0_scaffold00034.75, evm_27.TU.AmTr_v1.0_scaffold00006.181, evm_27.TU.AmTr_v1.0_scaffold00088.10, evm_27.TU.AmTr_v1.0_scaffold00041.148, evm_27.TU.AmTr_v1.0_scaffold00024.53, evm_27.TU.AmTr_v1.0_scaffold00083.42, evm_27.TU.AmTr_v1.0_scaffold00093.25, evm_27.TU.AmTr_v1.0_scaffold00002.482, evm_27.TU.AmTr_v1.0_scaffold00007.219, evm_27.TU.AmTr_v1.0_scaffold00121.26, evm_27.TU.AmTr_v1.0_scaffold00061.91, evm_27.TU.AmTr_v1.0_scaffold00069.104, evm_27.TU.AmTr_v1.0_scaffold00046.138, evm_27.TU.AmTr_v1.0_scaffold00003.223, evm_27.TU.AmTr_v1.0_scaffold00013.14,
evm_27.TU.AmTr_v1.0_scaffold00175.26, evm_27.TU.AmTr_v1.0_scaffold00097.26, evm_27.TU.AmTr_v1.0_scaffold00044.202, evm_27.TU.AmTr_v1.0_scaffold03490.1, evm_27.TU.AmTr_v1.0_scaffold00029.366, evm_27.TU.AmTr_v1.0_scaffold00053.132
